Glycogen biosynthesis in Roseivivax jejudonensis

Class: Glycan biosynthesis. Proteins placed by automatic annotation (unreviewed entries).

Member: glucose-1-phosphate adenylyltransferase (EC 2.7.7.27). Genes: glgC (ROJ8625_01737, A0A1X6Z2D8)
  alpha-D-glucose 1-phosphate + ATP + H(+) = ADP-alpha-D-glucose + diphosphate [RHEA:12120]
Member: starch synthase (EC 2.4.1.21). Genes: glgA1 (ROJ8625_01738, A0A1X6Z1C8)
  [(1->4)-alpha-D-glucosyl](n) + ADP-alpha-D-glucose = [(1->4)-alpha-D-glucosyl](n+1) + ADP + H(+) [RHEA:18189]
Other members. Genes: glgB (ROJ8625_01735, A0A1X6Z213)
